Cell cycle organisation > mitosis and meiosis > metaphase to anaphase transition > Anaphase-Promoting Complex/Cyclosome (APC/C)-dependent ubiquitination > APC/C E3 ubiquitin protein ligase complex > catalytic core subcomplex
Musa acuminata, MapMan bin assignment (PLAZA 5.0)

Identifier: 13.3.3.1.1.3
Parent bin: Cell cycle organisation > mitosis and meiosis > metaphase to anaphase transition > Anaphase-Promoting Complex/Cyclosome (APC/C)-dependent ubiquitination > APC/C E3 ubiquitin protein ligase complex
Child terms with annotated genes: Cell cycle organisation > mitosis and meiosis > metaphase to anaphase transition > Anaphase-Promoting Complex/Cyclosome (APC/C)-dependent ubiquitination > APC/C E3 ubiquitin protein ligase complex > catalytic core subcomplex > scaffold component APC2 (1); Cell cycle organisation > mitosis and meiosis > metaphase to anaphase transition > Anaphase-Promoting Complex/Cyclosome (APC/C)-dependent ubiquitination > APC/C E3 ubiquitin protein ligase complex > catalytic core subcomplex > component APC10 (1); Cell cycle organisation > mitosis and meiosis > metaphase to anaphase transition > Anaphase-Promoting Complex/Cyclosome (APC/C)-dependent ubiquitination > APC/C E3 ubiquitin protein ligase complex > catalytic core subcomplex > component APC11 (1)

Cell cycle organisation > mitosis and meiosis > metaphase to anaphase transition > Anaphase-Promoting Complex/Cyclosome (APC/C)-dependent ubiquitination > APC/C E3 ubiquitin protein ligase complex > catalytic core subcomplex > scaffold component APC2 (1):
Ma03_g20280

Cell cycle organisation > mitosis and meiosis > metaphase to anaphase transition > Anaphase-Promoting Complex/Cyclosome (APC/C)-dependent ubiquitination > APC/C E3 ubiquitin protein ligase complex > catalytic core subcomplex > component APC10 (1):
Ma04_g22820

Cell cycle organisation > mitosis and meiosis > metaphase to anaphase transition > Anaphase-Promoting Complex/Cyclosome (APC/C)-dependent ubiquitination > APC/C E3 ubiquitin protein ligase complex > catalytic core subcomplex > component APC11 (1):
Ma04_g25280
